EMBL GEMs Mycetocola saprophilus NRRL B 24119: Transport, Outer Membrane
Organism: Mycetocola saprophilus NRRL B 24119
5 reactions and 1 gene.
The model file names no subsystems; reactions are grouped by the subsystem or pathway that their identifiers have in BiGG, VMH, KEGG or MetaCyc, so a group may be only a fragment of its pathway.

1. Benzoate transport via diffusion (extracellular to periplasm)
   Benzoate [extracellular space] <-> Benzoate [periplasm]

2. Fatty acid (dodecanoate) transport via facilitated irreversible diffusion (extracellular to periplasm)
   Dodecanoate (n-C12:0) [extracellular space] -> Dodecanoate (n-C12:0) [periplasm]

3. 4-hydroxyphenylacetate transport via diffusion (extracellular to periplasm)
   4-Hydroxyphenylacetate [extracellular space] <-> 4-Hydroxyphenylacetate [periplasm]
   Genes: WP_030148934.1

4. Salmochelin S4 Fe III transport via ton system extracellular
   H+ [periplasm] + Salmochelin-S4-Fe-III [extracellular space] -> H+ [cytosol] + Salmochelin-S4-Fe-III [periplasm]

5. Tetradecanoate transport via facilitated irreversible diffusion (extracellular to periplasm)
   Tetradecanoate (n-C14:0) [extracellular space] -> Tetradecanoate (n-C14:0) [periplasm]